MAIP1: predicted functional interactions
Reactome functional interaction network. Organism: Homo sapiens.

- MAIP1 has a predicted functional interaction (classifier score) with HSPA9 (0.89), LETM1 (0.89), OXA1L (0.89).